EMBL GEMs Brachybacterium squillarum M 6 3: Starch and sucrose metabolism
Organism: Brachybacterium squillarum M 6 3
3 reactions and 4 genes.
The model file names no subsystems; reactions are grouped by the subsystem or pathway that their identifiers have in BiGG, VMH, KEGG or MetaCyc, so a group may be only a fragment of its pathway.

- H2O + Cellobiose -> 2 D-Glucose in the cytosol. Beta-glucosidase (EC 3.2.1.74), encoded by WP_010532925.1 or WP_010535208.1.
- H2O + Maltose -> 2 D-Glucose in the cytosol. Alpha glucosidase (EC 3.2.1.20), encoded by WP_010534197.1.
- Maltose + Phosphate -> D-Glucose + Beta D Glucose 1 phosphate in the cytosol. Maltose phosphorylase (EC 2.4.1.8), encoded by WP_010533905.1.